# Butanoate metabolism - Janthinobacterium agaricidamnosum
KEGG pathway jag00650
Organism: Janthinobacterium agaricidamnosum (Prokaryotes > Bacteria > Betaproteobacteria > Janthinobacterium)
Genes are placed on KEGG's reference pathway by orthology. The organism may not use every step.
Class: Metabolism > Carbohydrate metabolism

## Ketone body biosynthesis, acetyl-CoA => acetoacetate/3-hydroxybutyrate/acetone (module M00088, partly present)
(1) Acetyl-CoA <=> Acetoacetyl-CoA. 2 Acetyl-CoA <=> CoA + Acetoacetyl-CoA (R00238, EC 2.3.1.9). Catalysed by acetyl-CoA C-acetyltransferase: GJA_44, GJA_5167.
(2) Acetoacetyl-CoA + Acetyl-CoA => (S)-3-Hydroxy-3-methylglutaryl-CoA. Reaction R01978. No gene is listed for this step.
(3) (S)-3-Hydroxy-3-methylglutaryl-CoA => Acetoacetate + Acetyl-CoA. (S)-3-Hydroxy-3-methylglutaryl-CoA <=> Acetyl-CoA + Acetoacetate (R01360, EC 4.1.3.4). Catalysed by hydroxymethylglutaryl-CoA lyase: liuE (GJA_6).
(4) Acetoacetate <=> (R)-3-Hydroxybutanoate. (R)-3-Hydroxybutanoate + NAD+ <=> Acetoacetate + NADH + H+ (R01361, EC 1.1.1.30). Catalysed by 3-hydroxybutyrate dehydrogenase: GJA_1479.
(5) From the product of step 3: Acetoacetate => Acetone. Acetoacetate <=> Acetone + CO2 (R01366, EC 4.1.1.4). Catalysed by acetoacetate decarboxylase: adc (GJA_1480).

## GABA (gamma-Aminobutyrate) shunt (module M00027, partly present)
(1) L-Glutamate => 4-Aminobutanoate. L-Glutamate <=> 4-Aminobutanoate + CO2 (R00261, EC 4.1.1.15). Catalysed by glutamate decarboxylase: GJA_1980.
(2) 4-Aminobutanoate <=> Succinate semialdehyde. Reaction R01648 or R10178. No gene is listed for this step.
(3) Succinate semialdehyde => Succinate. Succinate semialdehyde + NAD+ + H2O <=> Succinate + NADH + H+ (R00713, EC 1.2.1.16). Catalysed by succinate-semialdehyde dehydrogenase / glutarate-semialdehyde dehydrogenase: gabD (GJA_485), gabD (GJA_5247). Alternatively: Succinate semialdehyde + NADP+ + H2O <=> Succinate + NADPH + H+ (R00714, EC 1.2.1.16, 1.2.1.79). Catalysed by succinate-semialdehyde dehydrogenase / glutarate-semialdehyde dehydrogenase: gabD.

## Further reactions
* Acetoacetate <=> Acetoacetyl-CoA. Succinyl-CoA + Acetoacetate <=> Succinate + Acetoacetyl-CoA (R00410, EC 2.8.3.5). Catalysed by 3-oxoacid CoA-transferase subunit A: GJA_1952; 3-oxoacid CoA-transferase subunit B: GJA_1953.
* Succinate <=> Fumarate. Quinone + Succinate <=> Hydroquinone + Fumarate (R02164, EC 1.3.5.1). Catalysed by succinate dehydrogenase flavoprotein subunit: sdhA (GJA_3497); succinate dehydrogenase iron-sulfur subunit: GJA_3496; succinate dehydrogenase cytochrome b subunit: sdhC (GJA_3499); succinate dehydrogenase membrane anchor subunit: sdhD (GJA_3498).
* Pyruvate => (S)-2-Acetolactate. (S)-2-Acetolactate + CO2 <=> 2 Pyruvate (R00226, EC 2.2.1.6). Catalysed by acetolactate synthase I/II/III large subunit: ilvB (GJA_3364), GJA_4487, ilvB (GJA_4739); acetolactate synthase I/III small subunit: ilvN (GJA_3363).
* Butanal => Butanoyl-CoA. Butanal + CoA + NAD+ <=> Butanoyl-CoA + NADH + H+ (R01172, EC 1.2.1.10). Catalysed by acetaldehyde dehydrogenase: GJA_233.
* Butanoyl-CoA => Crotonoyl-CoA. Butanoyl-CoA + FAD <=> FADH2 + Crotonoyl-CoA (R01175, EC 1.3.8.1). Catalysed by butyryl-CoA dehydrogenase: GJA_42.
* (S)-3-Hydroxybutanoyl-CoA <=> Acetoacetyl-CoA. (S)-3-Hydroxybutanoyl-CoA + NAD+ <=> Acetoacetyl-CoA + NADH + H+ (R01975, EC 1.1.1.35). Catalysed by 3-hydroxyacyl-CoA dehydrogenase: GJA_2426, GJA_4835.
* (S)-3-Hydroxybutanoyl-CoA <=> Acetoacetyl-CoA. (S)-3-Hydroxybutanoyl-CoA + NADP+ <=> Acetoacetyl-CoA + NADPH + H+ (R01976, EC 1.1.1.157). Catalysed by 3-hydroxybutyryl-CoA dehydrogenase: paaC (GJA_642).
* (R)-3-Hydroxybutanoyl-CoA <=> Acetoacetyl-CoA. (R)-3-Hydroxybutanoyl-CoA + NADP+ <=> Acetoacetyl-CoA + NADPH + H+ (R01977, EC 1.1.1.36). Catalysed by acetoacetyl-CoA reductase: phbB-2 (GJA_3696), phbB-2 (GJA_5166).
* (R)-3-Hydroxybutanoyl-CoA <=> Poly-beta-hydroxybutyrate. n (R)-3-Hydroxybutanoyl-CoA <=> Poly-beta-hydroxybutyrate + n CoA (R04254, EC 2.3.1.304). Catalysed by poly[(R)-3-hydroxyalkanoate] polymerase subunit PhaC: phbC (GJA_2135).
* Poly-beta-hydroxybutyrate <=> (R)-3-((R)-3-Hydroxybutanoyloxy)butanoate. Poly-beta-hydroxybutyrate + H2O <=> Poly[(R)-3-hydroxybutanoate]x + (R)-3-((R)-3-Hydroxybutanoyloxy)butanoate (R05118, EC 3.1.1.75). Catalysed by poly(3-hydroxybutyrate) depolymerase: GJA_1275, phaZ (GJA_4360).
* (R)-3-((R)-3-Hydroxybutanoyloxy)butanoate <=> (R)-3-Hydroxybutanoate. (R)-3-((R)-3-Hydroxybutanoyloxy)butanoate + H2O <=> 2 (R)-3-Hydroxybutanoate (R00048, EC 3.1.1.22). Catalysed by hydroxybutyrate-dimer hydrolase: phaZ2 (GJA_5269).
